Organism: Dichanthelium oligosanthes
Source: PlantRegMap
Method: promoter motif matches that lie in conserved elements or pass the FunTFBS conservation filter

Targets with a functional binding site (FunTFBS) (9):
Do000723.1, Do000236.1, Do018416.1, Do025523.1, Do002280.1, Do015256.1, Do002146.1, Do015191.1, Do004665.1

Targets with a motif in a conserved element (42):
Do000050.1, Do000184.1, Do001523.1, Do001664.1, Do001687.1, Do002154.1, Do002189.1, Do002276.1, Do003385.1, Do003685.1, Do004068.1, Do004746.1, Do005369.1, Do005751.1, Do007215.1, Do009500.1, Do011837.1, Do012080.1, Do013854.1, Do014978.1, Do015203.1, Do015427.1, Do015820.1, Do017314.1, Do017533.1,
Do017673.1, Do017872.1, Do017883.1, Do017994.1, Do020336.1, Do020975.1, Do022191.1, Do023825.1, Do024046.1, Do025910.1, Do026937.1, Do028056.1, Do028531.1, Do028930.1, Do029084.1, Do029202.1, Do029526.1

Regulon: Do005860.1 targets
